(R)-pantothenate biosynthesis in Candidatus Moduliflexus flocculans

Class: Cofactor biosynthesis. Proteins placed by automatic annotation (unreviewed entries).

Sub-pathway: (R)-pantoate from 3-methyl-2-oxobutanoate
Step 2 of 2: 2-dehydropantoate 2-reductase (EC 1.1.1.169). Genes: U14_00726 (A0A0S6VQV5), U14_04561 (A0A0S6W0U6)
  (R)-pantoate + NADP(+) = 2-dehydropantoate + NADPH + H(+) [RHEA:16233]
